# Teichoic acid biosynthesis - Mammaliicoccus stepanovicii
KEGG pathway sste00552
Organism: Mammaliicoccus stepanovicii (Prokaryotes > Bacteria > Bacilli > Mammaliicoccus)
Derived from the reference map by orthology, which does not show that the pathway is active here.
Class: Metabolism > Glycan biosynthesis and metabolism

Teichoic acids (TAs) are a class of cell surface glycopolymers found in the cell wall of Gram-positive bacteria. They are anionic polymers consisting of glycerol phosphate (GroP) or ribitol phosphate (RboP) repeat units linked by phosphodiester bonds. There are two types of teichoic acids: wall teichoic acid (WTA), which is attached to peptidoglycan by a disaccharide linkage unit, and lipoteichoic acid (LTA), which is attached to the plasma membrane by the Glc-DAG anchor. The repat units of both WTA and LTA may further be modified by glycosyl residues and/or D-alanine esters, generating structural variations.

Reactions:
* di-trans,poly-cis-Undecaprenyl diphosphate => di-trans,poly-cis-Undecaprenyl phosphate. di-trans,poly-cis-Undecaprenyl diphosphate + H2O <=> di-trans,poly-cis-Undecaprenyl phosphate + Orthophosphate (R05627, EC 3.6.1.27). Catalysed by undecaprenyl-diphosphatase: uppP_2 (SAMEA4384403_2125), uppP_1 (SAMEA4384403_0420); undecaprenyl-diphosphatase: SAMEA4384403_1360.
* UDP-N-acetyl-D-glucosamine + di-trans,poly-cis-Undecaprenyl phosphate => beta-GlcNAc-P-undecaprenol. UDP-N-acetyl-D-glucosamine + di-trans,poly-cis-Undecaprenyl phosphate <=> UDP + beta-GlcNAc-P-undecaprenol (R12808). Catalysed by lipoteichoic acid polyisoprenyl-phosphate beta-N-acetylglucosaminyltransferase: yfdH (SAMEA4384403_1567).
* beta-GlcNAc-P-undecaprenol + Polyglycerolphosphate lipoteichoic acid => (DAG)1 (Glc)2 (GlcNAc)1 (Gro)2 (*)1 (P)2. n beta-GlcNAc-P-undecaprenol + Polyglycerolphosphate lipoteichoic acid <=> n di-trans,poly-cis-Undecaprenyl phosphate + G13185 (R12811). Catalysed by lipoteichoic acid glycosylation protein: SAMEA4384403_1568.
* D-Alanine + (DAG)1 (Glc)2 (GlcNAc)1 (Gro)2 (*)1 (P)2 => (Ala)1 (DAG)1 (Glc)2 (GlcNAc)1 (Gro)2 (*)1 (P)2. ATP + D-Alanine + G13185 <=> AMP + Diphosphate + G13186 (R12812, EC 6.1.1.13). Catalysed by D-alanine--poly(phosphoribitol) ligase subunit 1: dltA (SAMEA4384403_1929); membrane protein involved in D-alanine export: dltB (SAMEA4384403_1928); D-alanine transfer protein: dltD (SAMEA4384403_1926); D-alanine--poly(phosphoribitol) ligase subunit 2: dltC (SAMEA4384403_1927).
* D-Alanine + (DAG)1 (Gal)2 (Glc)1 (Gro)2 (*)1 (P)2 => (Ala)1 (DAG)1 (Gal)2 (Glc)1 (Gro)2 (*)1 (P)2. ATP + D-Alanine + G13192 <=> AMP + Diphosphate + G13193 (R12904, EC 6.1.1.13). Catalysed by D-alanine--poly(phosphoribitol) ligase subunit 1: dltA; membrane protein involved in D-alanine export: dltB; D-alanine transfer protein: dltD; D-alanine--poly(phosphoribitol) ligase subunit 2: dltC.
* UDP-N-acetyl-D-glucosamine + di-trans,poly-cis-Undecaprenyl phosphate => N-Acetyl-alpha-D-glucosaminyl-diphospho-ditrans,octacis-undecaprenol. UDP-N-acetyl-D-glucosamine + di-trans,poly-cis-Undecaprenyl phosphate <=> N-Acetyl-alpha-D-glucosaminyl-diphospho-ditrans,octacis-undecaprenol + UMP (R12859, EC 2.7.8.33). Catalysed by UDP-GlcNAc:undecaprenyl-phosphate/decaprenyl-phosphate GlcNAc-1-phosphate transferase: wecA (SAMEA4384403_2069).
* N-Acetyl-alpha-D-glucosaminyl-diphospho-ditrans,octacis-undecaprenol + UDP-N-acetyl-D-mannosamine => N-Acetyl-beta-D-mannosaminyl-(1->4)-N-acetyl-alpha-D-glucosaminyl-diphospho-ditrans,octacis-undecaprenol. UDP-N-acetyl-D-mannosamine + N-Acetyl-alpha-D-glucosaminyl-diphospho-ditrans,octacis-undecaprenol <=> N-Acetyl-beta-D-mannosaminyl-(1->4)-N-acetyl-alpha-D-glucosaminyl-diphospho-ditrans,octacis-undecaprenol + UDP (R06129, EC 2.4.1.187). Catalysed by N-acetylglucosaminyldiphosphoundecaprenol N-acetyl-beta-D-mannosaminyltransferase: tagA (SAMEA4384403_1808).
* N-Acetyl-beta-D-mannosaminyl-(1->4)-N-acetyl-alpha-D-glucosaminyl-diphospho-ditrans,octacis-undecaprenol + CDP-glycerol => 4-O-[(2R)-1-Glycerophospho]-N-acetyl-beta-D-mannosaminyl-(1->4)-N-acetyl-alpha-D-glucosaminyl-diphospho-ditrans,octacis-undecaprenol. CDP-glycerol + N-Acetyl-beta-D-mannosaminyl-(1->4)-N-acetyl-alpha-D-glucosaminyl-diphospho-ditrans,octacis-undecaprenol <=> CMP + 4-O-[(2R)-1-Glycerophospho]-N-acetyl-beta-D-mannosaminyl-(1->4)-N-acetyl-alpha-D-glucosaminyl-diphospho-ditrans,octacis-undecaprenol (R12860, EC 2.7.8.44). Catalysed by teichoic acid glycerol-phosphate primase: tagB (SAMEA4384403_1805).
* CDP-glycerol + 4-O-[(2R)-1-Glycerophospho]-N-acetyl-beta-D-mannosaminyl-(1->4)-N-acetyl-alpha-D-glucosaminyl-diphospho-ditrans,octacis-undecaprenol => PolyGroP-WTA. n CDP-glycerol + 4-O-[(2R)-1-Glycerophospho]-N-acetyl-beta-D-mannosaminyl-(1->4)-N-acetyl-alpha-D-glucosaminyl-diphospho-ditrans,octacis-undecaprenol <=> n CMP + PolyGroP-WTA (R12861, EC 2.7.8.12). Catalysed by CDP-glycerol glycerophosphotransferase: tagF_3 (SAMEA4384403_1799), tagF_4 (SAMEA4384403_1801), tagF_1 (SAMEA4384403_0140).
* D-Alanine + alpha-Glycosylated WTA => (Ala)1 (Glc)1 (GlcNAc)1 (Gro)2 (ManNAc)1 (*)1 (P)2 (PP-Und)1. ATP + D-Alanine + alpha-Glycosylated WTA <=> AMP + Diphosphate + G13180 (R12863, EC 6.1.1.13). Catalysed by D-alanine--poly(phosphoribitol) ligase subunit 1: dltA; membrane protein involved in D-alanine export: dltB; D-alanine transfer protein: dltD; D-alanine--poly(phosphoribitol) ligase subunit 2: dltC.
* D-Alanine + beta-Glycosylated WTA => (Ala)1 (Glc)1 (GlcNAc)1 (Gro)1 (ManNAc)1 (Rib-ol)2 (*)1 (P)3 (PP-Und)1. ATP + D-Alanine + beta-Glycosylated WTA <=> AMP + Diphosphate + G13171 (R12867, EC 6.1.1.13). Catalysed by D-alanine--poly(phosphoribitol) ligase subunit 1: dltA; membrane protein involved in D-alanine export: dltB; D-alanine transfer protein: dltD; D-alanine--poly(phosphoribitol) ligase subunit 2: dltC.
* (GlcNAc)1 (Gro)2 (ManNAc)1 (Rib-ol)1 (*)1 (P)3 (PP-Und)1 + UDP-N-acetyl-D-glucosamine => alpha-O-GlcNAcylated WTA. n UDP-N-acetyl-D-glucosamine + G13173 <=> n UDP + alpha-O-GlcNAcylated WTA (R12870, EC 2.4.1.70). Catalysed by poly(ribitol-phosphate) alpha-N-acetylglucosaminyltransferase: tagE_1 (SAMEA4384403_0871).
* D-Alanine + alpha-O-GlcNAcylated WTA => (Ala)1 (GlcNAc)2 (Gro)2 (ManNAc)1 (Rib-ol)1 (*)1 (P)3 (PP-Und)1. ATP + D-Alanine + alpha-O-GlcNAcylated WTA <=> AMP + Diphosphate + G13175 (R12871, EC 6.1.1.13). Catalysed by D-alanine--poly(phosphoribitol) ligase subunit 1: dltA; membrane protein involved in D-alanine export: dltB; D-alanine transfer protein: dltD; D-alanine--poly(phosphoribitol) ligase subunit 2: dltC.
* (GlcNAc)1 (Gro)2 (ManNAc)1 (Rib-ol)1 (*)1 (P)3 (PP-Und)1 + UDP-N-acetyl-D-glucosamine => beta-O-GlcNAcylated WTA. n UDP-N-acetyl-D-glucosamine + G13173 <=> n UDP + beta-O-GlcNAcylated WTA (R12872, EC 2.4.1.355). Catalysed by poly(ribitol-phosphate) beta-N-acetylglucosaminyltransferase: kfoC (SAMEA4384403_0141).
* D-Alanine + beta-O-GlcNAcylated WTA => (Ala)1 (GlcNAc)2 (Gro)2 (ManNAc)1 (Rib-ol)1 (*)1 (P)3 (PP-Und)1. ATP + D-Alanine + beta-O-GlcNAcylated WTA <=> AMP + Diphosphate + G13177 (R12873, EC 6.1.1.13). Catalysed by D-alanine--poly(phosphoribitol) ligase subunit 1: dltA; membrane protein involved in D-alanine export: dltB; D-alanine transfer protein: dltD; D-alanine--poly(phosphoribitol) ligase subunit 2: dltC.
* D-Alanine + (GlcNAc)2 (Gro)2 (ManNAc)1 (Rib-ol)1 (*)1 (P)3 (PP-Und)1 => (Ala)1 (GlcNAc)2 (Gro)2 (ManNAc)1 (Rib-ol)1 (*)1 (P)3 (PP-Und)1. ATP + D-Alanine + G13178 <=> AMP + Diphosphate + G13179 (R12875, EC 6.1.1.13). Catalysed by D-alanine--poly(phosphoribitol) ligase subunit 1: dltA; membrane protein involved in D-alanine export: dltB; D-alanine transfer protein: dltD; D-alanine--poly(phosphoribitol) ligase subunit 2: dltC.
* UDP-D-glucose + 1,2-Diacyl-sn-glycerol => beta-Glc-DAG. UDP-D-glucose + 1,2-Diacyl-sn-glycerol <=> UDP + beta-Glc-DAG (R12898, EC 2.4.1.315). Catalysed by processive 1,2-diacylglycerol beta-glucosyltransferase: ugtP (SAMEA4384403_1842).
* UDP-D-glucose + beta-Glc-DAG => Glc2-DAG. UDP-D-glucose + beta-Glc-DAG <=> UDP + Glc2-DAG (R12899, EC 2.4.1.315). Catalysed by processive 1,2-diacylglycerol beta-glucosyltransferase: ugtP.
* Phosphatidylglycerol + Glc2-DAG => GroP-Glc2DAG. Phosphatidylglycerol + Glc2-DAG <=> 1,2-Diacyl-sn-glycerol + GroP-Glc2DAG (R12900, EC 2.7.8.20). Catalysed by lipoteichoic acid synthase: ltaS (SAMEA4384403_2098).
* Phosphatidylglycerol + GroP-Glc2DAG => Polyglycerolphosphate lipoteichoic acid. n Phosphatidylglycerol + GroP-Glc2DAG <=> n 1,2-Diacyl-sn-glycerol + Polyglycerolphosphate lipoteichoic acid (R12901). Catalysed by lipoteichoic acid synthase: ltaS.
* Phosphatidylglycerol + GroP-Gal-Glc-DAG => Polyglycerolphosphate lipoteichoic acid. n Phosphatidylglycerol + GroP-Gal-Glc-DAG <=> n 1,2-Diacyl-sn-glycerol + Polyglycerolphosphate lipoteichoic acid (R12813). Catalysed by lipoteichoic acid synthase: ltaS.

Other genes on the map:
* msrR (SAMEA4384403_1418): peptide methionine sulfoxide reductase regulator MsrR [K01005; EC 2.7.8.-]
* ywtF (SAMEA4384403_1809): transcriptional regulator [K01005; EC 2.7.8.-]
* lytR (SAMEA4384403_0304): transcriptional regulator [K01005; EC 2.7.8.-]
